IMP biosynthesis via de novo pathway in Paenibacillus glacialis

Class: Purine metabolism. Proteins placed by automatic annotation (unreviewed entries).

Sub-pathway: IMP from 5-formamido-1-(5-phospho-D-ribosyl)imidazole-4-carboxamide
Step 1 of 1: IMP cyclohydrolase (EC 3.5.4.10); phosphoribosylaminoimidazolecarboxamide formyltransferase (EC 2.1.2.3). Genes: purH (PGLA_21905, A0A168FC85)
  IMP + H2O = 5-formamido-1-(5-phospho-D-ribosyl)imidazole-4-carboxamide [RHEA:18445]
  (6R)-10-formyltetrahydrofolate + 5-amino-1-(5-phospho-beta-D-ribosyl)imidazole-4-carboxamide = 5-formamido-1-(5-phospho-D-ribosyl)imidazole-4-carboxamide + (6S)-5,6,7,8-tetrahydrofolate [RHEA:22192]

Sub-pathway: N(1)-(5-phospho-D-ribosyl)glycinamide from 5-phospho-alpha-D-ribose 1-diphosphate
Step 1 of 2: amidophosphoribosyltransferase (EC 2.4.2.14). Genes: purF (PGLA_21920, A0A168FDA0)
  5-phospho-beta-D-ribosylamine + L-glutamate + diphosphate = 5-phospho-alpha-D-ribose 1-diphosphate + L-glutamine + H2O [RHEA:14905]
Step 2 of 2: phosphoribosylamine--glycine ligase (EC 6.3.4.13). Genes: purD (PGLA_21900, A0A168FC75)
  5-phospho-beta-D-ribosylamine + glycine + ATP = N(1)-(5-phospho-beta-D-ribosyl)glycinamide + ADP + phosphate + H(+) [RHEA:17453]

Sub-pathway: N(2)-formyl-N(1)-(5-phospho-D-ribosyl)glycinamide from N(1)-(5-phospho-D-ribosyl)glycinamide (10-formyl THF route)
Step 1 of 1: phosphoribosylglycinamide formyltransferase 1 (EC 2.1.2.2). Genes: purN (PGLA_21910, A0A168FCA9)
  N(1)-(5-phospho-beta-D-ribosyl)glycinamide + (6R)-10-formyltetrahydrofolate = N(2)-formyl-N(1)-(5-phospho-beta-D-ribosyl)glycinamide + (6S)-5,6,7,8-tetrahydrofolate + H(+) [RHEA:15053]

Sub-pathway: N(2)-formyl-N(1)-(5-phospho-D-ribosyl)glycinamide from N(1)-(5-phospho-D-ribosyl)glycinamide (formate route)
Step 1 of 1: phosphoribosylglycinamide formyltransferase 2 (EC 6.3.1.21). Genes: purT (PGLA_06780, A0A168MET5)
  N(1)-(5-phospho-beta-D-ribosyl)glycinamide + formate + ATP = N(2)-formyl-N(1)-(5-phospho-beta-D-ribosyl)glycinamide + ADP + phosphate + H(+) [RHEA:24829]

Sub-pathway: 5-amino-1-(5-phospho-D-ribosyl)imidazole from N(2)-formyl-N(1)-(5-phospho-D-ribosyl)glycinamide
Step 1 of 2: phosphoribosylformylglycinamidine synthase (EC 6.3.5.3). Genes: purL (PGLA_21925, A0A168FCC1), purS (PGLA_21935, A0A168FCE3)
  N(2)-formyl-N(1)-(5-phospho-beta-D-ribosyl)glycinamide + L-glutamine + ATP + H2O = 2-formamido-N(1)-(5-O-phospho-beta-D-ribosyl)acetamidine + L-glutamate + ADP + phosphate + H(+) [RHEA:17129]
Step 1 of 2: phosphoribosylformylglycinamidine synthase (EC 6.3.5.3); glutaminase (EC 3.5.1.2). Genes: purQ (PGLA_21930, A0A168FCD2)
  N(2)-formyl-N(1)-(5-phospho-beta-D-ribosyl)glycinamide + L-glutamine + ATP + H2O = 2-formamido-N(1)-(5-O-phospho-beta-D-ribosyl)acetamidine + L-glutamate + ADP + phosphate + H(+) [RHEA:17129]
  L-glutamine + H2O = L-glutamate + NH4(+) [RHEA:15889]
Step 2 of 2: phosphoribosylformylglycinamidine cyclo-ligase (EC 6.3.3.1). Genes: purM (PGLA_21915, A0A162LYC0), PGLA_04865 (A0A168MJB5)
  2-formamido-N(1)-(5-O-phospho-beta-D-ribosyl)acetamidine + ATP = 5-amino-1-(5-phospho-beta-D-ribosyl)imidazole + ADP + phosphate + H(+) [RHEA:23032]

Sub-pathway: 5-amino-1-(5-phospho-D-ribosyl)imidazole-4-carboxylate from 5-amino-1-(5-phospho-D-ribosyl)imidazole (N5-CAIR route)
Step 1 of 2: 5-(carboxyamino)imidazole ribonucleotide synthase (EC 6.3.4.18). Genes: purK (PGLA_21950, A0A168FCI3)
  5-amino-1-(5-phospho-beta-D-ribosyl)imidazole + hydrogencarbonate + ATP = 5-carboxyamino-1-(5-phospho-D-ribosyl)imidazole + ADP + phosphate + 2 H(+) [RHEA:19317]
Step 2 of 2: 5-(carboxyamino)imidazole ribonucleotide mutase (EC 5.4.99.18). Genes: purE (PGLA_21955, A0A168FCJ1)
  5-carboxyamino-1-(5-phospho-D-ribosyl)imidazole + H(+) = 5-amino-1-(5-phospho-D-ribosyl)imidazole-4-carboxylate [RHEA:13193]

Sub-pathway: 5-amino-1-(5-phospho-D-ribosyl)imidazole-4-carboxamide from 5-amino-1-(5-phospho-D-ribosyl)imidazole-4-carboxylate
Step 1 of 2: phosphoribosylaminoimidazolesuccinocarboxamide synthase (EC 6.3.2.6). Genes: purC (PGLA_21940, A0A168FCF5)
  5-amino-1-(5-phospho-D-ribosyl)imidazole-4-carboxylate + L-aspartate + ATP = (2S)-2-[5-amino-1-(5-phospho-beta-D-ribosyl)imidazole-4-carboxamido]succinate + ADP + phosphate + 2 H(+) [RHEA:22628]
Step 2 of 2: adenylosuccinate lyase (EC 4.3.2.2). Genes: PGLA_21945 (A0A168FCG7)
  (2S)-2-[5-amino-1-(5-phospho-beta-D-ribosyl)imidazole-4-carboxamido]succinate = 5-amino-1-(5-phospho-beta-D-ribosyl)imidazole-4-carboxamide + fumarate [RHEA:23920]
  N(6)-(1,2-dicarboxyethyl)-AMP = fumarate + AMP [RHEA:16853]

Sub-pathway: formate from 10-formyl-5,6,7,8-tetrahydrofolate
Step 1 of 1: formyltetrahydrofolate deformylase (EC 3.5.1.10). Genes: purU (PGLA_01815, A0A168NW25)
  (6R)-10-formyltetrahydrofolate + H2O = (6S)-5,6,7,8-tetrahydrofolate + formate + H(+) [RHEA:19833]
